simple coumarins biosynthesis

Organism: Zea mays CML103
Source: MaizeGDB_E2P2_CML103 E2P2 pathway table (computationally predicted pathway/genome database)

Identifier: PWY-5868
Synonyms: coumarin biosynthesis
Pathway class: Coumarins Biosynthesis
Evidence in the reference record: experimental

Summary (from the reference record of this pathway):
Coumarins (1,2-benzopyrones) are a large group of naturally occurring secondary metabolites ubiquitously present in higher plants. Over 1000 such compounds have already been described. Coumarins are endowed with diverse biological activities and used in various therapeutic fields such as treatment of multiple sclerosis [PMID 9804693], T cell lymphoma [PMID 14609767], multi drug resistant tumor [PMID 15999537], organ transplant [PMID 15471907] and in the treatment of nicotine addiction [PMID 15735609]. Coumarins are further sub classified in to four major groups namely 1. Simple Coumarins 2. Furano Coumarins 3. Pyranocoumarins 4. Phenyl Coumarins Simple Coumarins These are compounds wide spread in plants. Some of the common example of this category of Coumarins includes coumarin, umbelliferone, herniarin, scopoletin and esculetin.

Reaction steps:
1. 4-coumarate + coenzyme A + ATP => (E)-4-coumaroyl-CoA + AMP + diphosphate (EC 6.2.1.12; 4-COUMARATE--COA-LIGASE-RXN)
   enzyme: 4-coumarate--CoA ligase, encoded by Zm00021ab002370, Zm00021ab004560, Zm00021ab040760, Zm00021ab083910, Zm00021ab111130, Zm00021ab180450, Zm00021ab190520, Zm00021ab236580, Zm00021ab303290, Zm00021ab395530, Zm00021ab410440
2. shikimate + (E)-4-coumaroyl-CoA => 4-coumaroylshikimate + coenzyme A (EC 2.3.1.133; 2.3.1.133-RXN)
   enzyme: shikimate O-hydroxycinnamoyltransferase, encoded by Zm00021ab038930, Zm00021ab078650, Zm00021ab098390, Zm00021ab124890, Zm00021ab124920, Zm00021ab125860, Zm00021ab125870, Zm00021ab188740, Zm00021ab250270, Zm00021ab272570, Zm00021ab380720, Zm00021ab380730
3. 4-coumaroylshikimate + NADPH + dioxygen + H+ => 5-O-caffeoylshikimate + NADP+ + H2O (EC 1.14.13.36; RXN-2581)
   no enzyme is linked to this step in the database
4. 5-O-caffeoylshikimate => caffeate (RXN-9266)
   no enzyme is linked to this step in the database
5. caffeate => a demethylated methyl acceptor + 2-hydroxycaffeate (RXN-9267)
   no enzyme is linked to this step in the database
6. 2-hydroxycaffeate => esculetin (RXN-9268)
   no enzyme is linked to this step in the database
7. 4-coumarate => 2,4-dihydroxycinnamate (RXN-9260)
   no enzyme is linked to this step in the database
8. 2,4-dihydroxycinnamate => umbelliferone (RXN-9261)
   no enzyme is linked to this step in the database
9. umbelliferone => esculetin (RXN-9262)
   no enzyme is linked to this step in the database
10. S-adenosyl-L-methionine + esculetin => a demethylated methyl acceptor + scopoletin + S-adenosyl-L-homocysteine (RXN-9263)
   no enzyme is linked to this step in the database
   follows step 6
11. scopoletin => a demethylated methyl acceptor + scoparone (RXN-9272)
   no enzyme is linked to this step in the database
12. S-adenosyl-L-methionine + trans-caffeate => H+ + ferulate + S-adenosyl-L-homocysteine (EC 2.1.1.68; RXN-1104)
   enzyme: caffeate O-methyltransferase, encoded by Zm00021ab174570
   follows step 4
13. ferulate => 2-hydroxyferulate (RXN-9269)
   no enzyme is linked to this step in the database
14. 2-hydroxyferulate => scopoletin (RXN-9270)
   no enzyme is linked to this step in the database
15. scopoletin => ayapin (RXN-9273)
   no enzyme is linked to this step in the database
   follows step 10
16. esculetin => a demethylated methyl acceptor + isoscopoletin (RXN-9289)
   no enzyme is linked to this step in the database
   follows step 6
17. umbelliferone => a demethylated methyl acceptor + herniarin (RXN-9264)
   no enzyme is linked to this step in the database
   follows step 8
18. herniarin => isoscopoletin (RXN-9265)
   no enzyme is linked to this step in the database
19. isoscopoletin => ayapin (RXN-9274)
   no enzyme is linked to this step in the database
   follows step 16
20. isoscopoletin => a demethylated methyl acceptor + scoparone (RXN-9271)
   no enzyme is linked to this step in the database
   follows step 18

Genes (24): Zm00021ab002370, Zm00021ab004560, Zm00021ab040760, Zm00021ab083910, Zm00021ab111130, Zm00021ab180450, Zm00021ab190520, Zm00021ab236580, Zm00021ab303290, Zm00021ab395530, Zm00021ab410440, Zm00021ab038930, Zm00021ab078650, Zm00021ab098390, Zm00021ab124890, Zm00021ab124920, Zm00021ab125860, Zm00021ab125870, Zm00021ab188740, Zm00021ab250270, Zm00021ab272570, Zm00021ab380720, Zm00021ab380730, Zm00021ab174570
